Cysteine and methionine metabolism - Arachis duranensis
KEGG pathway adu00270
Organism: Arachis duranensis (Eukaryotes > Plants > Eudicots > Pea family)
Derived from the reference map by orthology, which does not show that the pathway is active here.
Class: Metabolism > Amino acid metabolism

Cysteine and methionine are sulfur-containing amino acids. Cysteine is synthesized from serine through different pathways in different organism groups. In bacteria and plants, cysteine is converted from serine (via acetylserine) by transfer of hydrogen sulfide. In animals, methionine-derived homocysteine is used as sulfur source and its condensation product with serine (cystathionine) is converted to cysteine. Cysteine is metabolized to pyruvate in multiple routes. Methionine is an essential amino acid, which animals cannot synthesize. In bacteria and plants, methionine is synthesized from aspartate. S-Adenosylmethionine (SAM), synthesized from methionine and ATP, is a methyl group donor in many important transfer reactions including DNA methylation for regulation of gene expression. SAM may also be used to regenerate methionine in the methionine salvage pathway.

## Methionine salvage pathway (module M00034, complete in this genome)
1) L-Methionine => S-Adenosyl-L-methionine. Orthophosphate + Diphosphate + S-Adenosyl-L-methionine <=> ATP + L-Methionine + H2O (R00177, EC 2.5.1.6). Catalysed by S-adenosylmethionine synthetase: 107493585, 107495899, 107495906, 107492339, 107470141, 107492228.
2) S-Adenosyl-L-methionine => S-Adenosylmethioninamine. S-Adenosyl-L-methionine + H+ <=> S-Adenosylmethioninamine + CO2 (R00178, EC 4.1.1.50). Catalysed by S-adenosylmethionine decarboxylase: 107465162, 107482600, 107486533, 107477094, 107491249, 127743874.
3) S-Adenosylmethioninamine => 5'-Methylthioadenosine. S-Adenosylmethioninamine + Putrescine <=> 5'-Methylthioadenosine + Spermidine (R01920, EC 2.5.1.16). Catalysed by spermidine synthase: 107481310, 107488767, 107460615, 107491055.
4) 5'-Methylthioadenosine => 5-Methylthio-D-ribose. 5'-Methylthioadenosine + H2O <=> Adenine + 5-Methylthio-D-ribose (R01401, EC 3.2.2.16). Catalysed by 5'-methylthioadenosine nucleosidase: 107460479.
5) 5-Methylthio-D-ribose => S-Methyl-5-thio-D-ribose 1-phosphate. ATP + 5-Methylthio-D-ribose <=> ADP + S-Methyl-5-thio-D-ribose 1-phosphate (R04143, EC 2.7.1.100). Catalysed by 5-methylthioribose kinase: 107467343, 107467567, 107488058.
6) S-Methyl-5-thio-D-ribose 1-phosphate <=> S-Methyl-5-thio-D-ribulose 1-phosphate (R04420, EC 5.3.1.23). Catalysed by methylthioribose-1-phosphate isomerase: 107463016.
7) S-Methyl-5-thio-D-ribulose 1-phosphate => 2,3-Diketo-5-methylthiopentyl-1-phosphate. S-Methyl-5-thio-D-ribulose 1-phosphate <=> 2,3-Diketo-5-methylthiopentyl-1-phosphate + H2O (R07392, EC 4.2.1.109). Catalysed by methylthioribulose 1-phosphate dehydratase / enolase-phosphatase E1: 107462602.
8) 2,3-Diketo-5-methylthiopentyl-1-phosphate => 2-Hydroxy-3-keto-5-methylthiopentenyl-1-phosphate. Reaction R07393. No gene is listed for this step.
9) 2-Hydroxy-3-keto-5-methylthiopentenyl-1-phosphate => 1,2-Dihydroxy-5-(methylthio)pent-1-en-3-one. Reaction R07394. No gene is listed for this step.
* Alternative to steps 8-9: 2,3-Diketo-5-methylthiopentyl-1-phosphate => 1,2-Dihydroxy-5-(methylthio)pent-1-en-3-one. 2,3-Diketo-5-methylthiopentyl-1-phosphate + H2O <=> 1,2-Dihydroxy-5-(methylthio)pent-1-en-3-one + Orthophosphate (R07395, EC 3.1.3.77). Catalysed by methylthioribulose 1-phosphate dehydratase / enolase-phosphatase E1: 107462602.
10) 1,2-Dihydroxy-5-(methylthio)pent-1-en-3-one => 4-Methylthio-2-oxobutanoic acid. 1,2-Dihydroxy-5-(methylthio)pent-1-en-3-one + Oxygen <=> 4-Methylthio-2-oxobutanoic acid + Formate (R07364, EC 1.13.11.54). Catalysed by 1,2-dihydroxy-3-keto-5-methylthiopentene dioxygenase: 107463660, 107467053, 107467062.
11) 4-Methylthio-2-oxobutanoic acid => L-Methionine. 4-Methylthio-2-oxobutanoic acid + L-Glutamate <=> L-Methionine + 2-Oxoglutarate (R07396, EC 2.6.1.5). Catalysed by tyrosine aminotransferase: 107463070, 107478096, 107462233, 107478521. Alternatively: L-Glutamine + 4-Methylthio-2-oxobutanoic acid <=> 2-Oxoglutaramate + L-Methionine (R12507, EC 2.6.1.117). Catalysed by L-glutamine---4-(methylsulfanyl)-2-oxobutanoate aminotransferase: 107460784.

## Ethylene biosynthesis, methionine => ethylene (module M00368, complete in this genome)
1) L-Methionine => S-Adenosyl-L-methionine. Reaction R00177 (107493585, 107495899, 107495906, 107492339, 107470141, 107492228), as in step 1 of module M00034.
2) S-Adenosyl-L-methionine => 1-Aminocyclopropane-1-carboxylate. S-Adenosyl-L-methionine <=> 1-Aminocyclopropane-1-carboxylate + 5'-Methylthioadenosine (R00179, EC 4.4.1.14). Catalysed by 1-aminocyclopropane-1-carboxylate synthase: 107479619, 107487560, 107482547, 107490118, 107461133; 1-aminocyclopropane-1-carboxylate synthase 1/2/6: 107479870, 107485807, 107472766, 107488156.
3) 1-Aminocyclopropane-1-carboxylate => Ethylene. 1-Aminocyclopropane-1-carboxylate + Ascorbate + Oxygen <=> Ethylene + Cyanide ion + Dehydroascorbate + CO2 + 2 H2O (R07214, EC 1.14.17.4). Catalysed by aminocyclopropanecarboxylate oxidase: 107466373, 107460718, 107496871, 107496872, 107496874, 107482960, 107490141.

## Cysteine biosynthesis, serine => cysteine (module M00021, complete in this genome)
1) L-Serine <=> O-Acetyl-L-serine. L-Serine + Acetyl-CoA <=> O-Acetyl-L-serine + CoA (R00586, EC 2.3.1.30). Catalysed by serine O-acetyltransferase: 107477913, 107472955, 107487415, 107458714, 107490183, 107462533, 107496188, 127747578.
2) O-Acetyl-L-serine + Hydrogen sulfide => L-Cysteine. O-Acetyl-L-serine + Hydrogen sulfide <=> L-Cysteine + Acetate (R00897, EC 2.5.1.47). Catalysed by cysteine synthase: 107488539, 107465606, 107465607, 107480885, 107489167, 107496111; L-3-cyanoalanine synthase/ cysteine synthase: 107472470, 107485772.

## Methionine biosynthesis, aspartate => homoserine => methionine (module M00017, partly present)
1) L-Aspartate => 4-Phospho-L-aspartate. ATP + L-Aspartate <=> ADP + 4-Phospho-L-aspartate (R00480, EC 2.7.2.4). Catalysed by aspartate kinase: 107494643; bifunctional aspartokinase / homoserine dehydrogenase 1: 107482303.
2) 4-Phospho-L-aspartate => L-Aspartate 4-semialdehyde. L-Aspartate 4-semialdehyde + Orthophosphate + NADP+ <=> 4-Phospho-L-aspartate + NADPH + H+ (R02291, EC 1.2.1.11). Catalysed by aspartate-semialdehyde dehydrogenase: 107481439.
3) L-Aspartate 4-semialdehyde <=> L-Homoserine. L-Homoserine + NAD+ <=> L-Aspartate 4-semialdehyde + NADH + H+ (R01773, EC 1.1.1.3). Catalysed by bifunctional aspartokinase / homoserine dehydrogenase 1: 107482303. Alternatively: L-Homoserine + NADP+ <=> L-Aspartate 4-semialdehyde + NADPH + H+ (R01775, EC 1.1.1.3). Catalysed by bifunctional aspartokinase / homoserine dehydrogenase 1: 107482303.
4) L-Homoserine <=> O-Succinyl-L-homoserine. Reaction R01777. No gene is listed for this step.
5) O-Succinyl-L-homoserine => L-Cystathionine. O-Succinyl-L-homoserine + L-Cysteine <=> L-Cystathionine + Succinate (R03260, EC 2.5.1.48). Catalysed by cystathionine gamma-synthase: 107471195, 107486697.
6) From the product of step 3: L-Homoserine => O-Phospho-L-homoserine. ATP + L-Homoserine <=> ADP + O-Phospho-L-homoserine (R01771, EC 2.7.1.39). Catalysed by homoserine kinase: 107474617.
7) O-Phospho-L-homoserine => L-Cystathionine. Reaction R13363. No gene is listed for this step.
8) L-Cystathionine => L-Homocysteine. L-Cystathionine + H2O <=> L-Homocysteine + Ammonia + Pyruvate (R01286, EC 4.4.1.13). Catalysed by cysteine-S-conjugate beta-lyase: 107492679.
9) L-Homocysteine => L-Methionine. 5-Methyltetrahydropteroyltri-L-glutamate + L-Homocysteine <=> Tetrahydropteroyltri-L-glutamate + L-Methionine (R04405, EC 2.1.1.14). Catalysed by 5-methyltetrahydropteroyltriglutamate--homocysteine methyltransferase: 107494407, 107471949.

## Methionine degradation (module M00035, partly present)
1) L-Methionine => S-Adenosyl-L-methionine. Reaction R00177 (107493585, 107495899, 107495906, 107492339, 107470141, 107492228), as in step 1 of module M00034.
2) S-Adenosyl-L-methionine => S-Adenosyl-L-homocysteine. S-Adenosyl-L-methionine + DNA cytosine <=> S-Adenosyl-L-homocysteine + 5-Methylcytosine in DNA (R04858, EC 2.1.1.37). Catalysed by DNA (cytosine-5)-methyltransferase 1: 107490321, 107479097, 107489734, 107487420; DNA (cytosine-5)-methyltransferase 3: 107492131.
3) S-Adenosyl-L-homocysteine => L-Homocysteine. S-Adenosyl-L-homocysteine + H2O <=> Adenosine + L-Homocysteine (R00192, EC 3.13.2.1). Catalysed by adenosylhomocysteinase: 107482295, 107482804.
4) L-Serine + L-Homocysteine => L-Cystathionine. Reaction R01290. No gene is listed for this step.

## Further reactions
* L-Methionine => Methanethiol. L-Methionine + H2O <=> Methanethiol + Ammonia + 2-Oxobutanoate (R00654, EC 4.4.1.11). Catalysed by methionine-gamma-lyase: 107465931, 107482373.
* L-Methionine => 4-Methylthio-2-oxobutanoic acid. L-Methionine + Indolepyruvate <=> 4-Methylthio-2-oxobutanoic acid + L-Tryptophan (R12055, EC 2.6.1.-). Catalysed by aromatic aminotransferase: 107463784.
* S-Adenosyl-L-methionine => Nicotianamine + 5'-Methylthioadenosine. 3 S-Adenosyl-L-methionine <=> 3 5'-Methylthioadenosine + Nicotianamine (R00075, EC 2.5.1.43). Catalysed by nicotianamine synthase: 107465178, 107492163, 107459596.
* 1,2-Dihydroxy-5-(methylthio)pent-1-en-3-one => 3-(Methylthio)propanoate. 1,2-Dihydroxy-5-(methylthio)pent-1-en-3-one + Oxygen <=> 3-(Methylthio)propanoate + Formate + CO (R07363, EC 1.13.11.53). Catalysed by 1,2-dihydroxy-3-keto-5-methylthiopentene dioxygenase: 107463660, 107467053, 107467062.
* L-Homocysteine => L-Methionine. S-Methyl-L-methionine + L-Homocysteine <=> 2 L-Methionine (R11063, EC 2.1.1.10). Catalysed by homocysteine S-methyltransferase: 107493005, 107467014.
* O-Acetyl-L-homoserine => L-Homocysteine. O-Acetyl-L-homoserine + Thiosulfate + Thioredoxin + H+ <=> L-Homocysteine + Sulfite + Thioredoxin disulfide + Acetate (R02026). Catalysed by cystathionine gamma-synthase: 107471195, 107486697.
* O-Acetyl-L-homoserine => L-Cystathionine. O-Acetyl-L-homoserine + L-Cysteine <=> L-Cystathionine + Acetate (R03217, EC 2.5.1.48). Catalysed by cystathionine gamma-synthase: 107471195, 107486697.
* O-Succinyl-L-homoserine => 2-Oxobutanoate. O-Succinyl-L-homoserine + H2O <=> 2-Oxobutanoate + Succinate + Ammonia (R00999, EC 2.5.1.48). Catalysed by cystathionine gamma-synthase: 107471195, 107486697.
* 2-Oxobutanoate <=> (S)-2-Aminobutanoate. (S)-2-Aminobutanoate + 2-Oxoglutarate <=> 2-Oxobutanoate + L-Glutamate (R10991, EC 2.6.1.42). Catalysed by branched-chain amino acid aminotransferase: 107461220, 107480547, 107480548, 107487611, 107480597.
* (S)-2-Aminobutanoate => gamma-L-Glutamyl-L-2-aminobutyrate. ATP + L-Glutamate + (S)-2-Aminobutanoate <=> ADP + Orthophosphate + gamma-L-Glutamyl-L-2-aminobutyrate (R10993, EC 6.3.2.2). Catalysed by glutamate---cysteine ligase: 107479947.
* gamma-L-Glutamyl-L-2-aminobutyrate => Ophthalmate. ATP + gamma-L-Glutamyl-L-2-aminobutyrate + Glycine <=> ADP + Orthophosphate + Ophthalmate (R10994, EC 6.3.2.3). Catalysed by glutathione synthase: 107491811.
* 2-Oxobutanoate <=> (S)-2-Aminobutanoate. L-Alanine + 2-Oxobutanoate <=> Pyruvate + (S)-2-Aminobutanoate (R10992, EC 2.6.1.44). Catalysed by alanine-glyoxylate transaminase / (R)-3-amino-2-methylpropionate-pyruvate transaminase: 107475434, 107480413, 107473704, 107485208.
* O-Succinyl-L-homoserine => L-Homocysteine. O-Succinyl-L-homoserine + Hydrogen sulfide <=> L-Homocysteine + Succinate (R01288, EC 2.5.1.48). Catalysed by cystathionine gamma-synthase: 107471195, 107486697.
* L-Cysteine <=> Pyruvate. L-Cysteine + H2O <=> Hydrogen sulfide + Pyruvate + Ammonia (R00782, EC 4.4.1.13, 4.4.1.28). Catalysed by cysteine-S-conjugate beta-lyase: 107492679; L-cysteine desulfhydrase: 107492236, 107465010, 107465126.
* 3-Sulfino-L-alanine => 3-Sulfinylpyruvate. 3-Sulfino-L-alanine + 2-Oxoglutarate <=> 3-Sulfinylpyruvate + L-Glutamate (R02619, EC 2.6.1.1). Catalysed by aspartate aminotransferase, chloroplastic: 107495431; aspartate aminotransferase, cytoplasmic: 107470766; aspartate aminotransferase, mitochondrial: 107475439, 107478019.
* Mercaptopyruvate => 3-Mercaptolactate. 3-Mercaptolactate + NAD+ <=> Mercaptopyruvate + NADH + H+ (R03104, EC 1.1.1.27). Catalysed by L-lactate dehydrogenase: 107488116, 107485794.
* Mercaptopyruvate => Pyruvate. Mercaptopyruvate + Thioredoxin <=> Hydrogen sulfide + Pyruvate + Thioredoxin disulfide (R03105, EC 2.8.1.2). Catalysed by thiosulfate/3-mercaptopyruvate sulfurtransferase: 107458633.
* L-Cysteine <=> Mercaptopyruvate. L-Cysteine + 2-Oxoglutarate <=> Mercaptopyruvate + Glutamate (R00896, EC 2.6.1.1). Catalysed by aspartate aminotransferase, chloroplastic: 107495431; aspartate aminotransferase, cytoplasmic: 107470766; aspartate aminotransferase, mitochondrial: 107475439, 107478019.
* L-Cysteate <=> 3-Sulfopyruvate. L-Cysteate + 2-Oxoglutarate <=> 3-Sulfopyruvate + L-Glutamate (R02433, EC 2.6.1.1). Catalysed by aspartate aminotransferase, chloroplastic: 107495431; aspartate aminotransferase, cytoplasmic: 107470766; aspartate aminotransferase, mitochondrial: 107475439, 107478019.
* D-Cysteine => Pyruvate. D-Cysteine + H2O <=> Hydrogen sulfide + Ammonia + Pyruvate (R01874, EC 4.4.1.15). Catalysed by D-cysteine desulfhydrase: 107474401, 107469008.
* L-Cystine => Thiocysteine. L-Cystine + H2O <=> Pyruvate + Ammonia + Thiocysteine (R02408, EC 4.4.1.13). Catalysed by cysteine-S-conjugate beta-lyase: 107492679.
* O-Phospho-L-serine <=> 3-Phosphonooxypyruvate. O-Phospho-L-serine + 2-Oxoglutarate <=> 3-Phosphonooxypyruvate + L-Glutamate (R04173, EC 2.6.1.52). Catalysed by phosphoserine aminotransferase: 107487412.
* 3-Phosphonooxypyruvate <=> 3-Phospho-D-glycerate. 3-Phospho-D-glycerate + NAD+ <=> 3-Phosphonooxypyruvate + NADH + H+ (R01513, EC 1.1.1.95). Catalysed by D-3-phosphoglycerate dehydrogenase / 2-oxoglutarate reductase: 107459550, 107467304, 107482499.
* O-Phospho-L-serine => L-Cysteine. O-Phospho-L-serine + Hydrogen sulfide <=> L-Cysteine + Orthophosphate (R07274, EC 2.5.1.47). Catalysed by cysteine synthase: 107488539, 107465606, 107465607, 107480885, 107489167, 107496111.
* O-Acetyl-L-serine => S-Sulfo-L-cysteine. O-Acetyl-L-serine + Thiosulfate <=> S-Sulfo-L-cysteine + Acetate (R03132, EC 2.5.1.144). Catalysed by S-sulfo-L-cysteine synthase (O-acetyl-L-serine-dependent): 107494302.
* (2R)-3-Sulfolactate <=> 3-Sulfopyruvate. (2R)-3-Sulfolactate + NAD+ <=> 3-Sulfopyruvate + NADH + H+ (R07136, EC 1.1.1.37). Catalysed by malate dehydrogenase: 107466182, 107466183, 107473168; malate dehydrogenase: 107468336, 107480540, 107487600, 107478388, 107468023.

## Compounds on the reference map, across all species
S-Adenosyl-L-methionine; S-Adenosyl-L-homocysteine; Pyruvate; L-Alanine; L-Aspartate; Glutathione; Sulfate; L-Serine; L-Methionine; Sulfite; L-Cysteine; 2-Oxobutanoate; L-Homocysteine; 5'-Methylthioadenosine; 3-Phospho-D-glycerate; L-Homoserine; Hydrogen sulfide; Methanethiol; L-Aspartate 4-semialdehyde; L-Cystine; L-Cysteate; 3-Sulfino-L-alanine; D-Cysteine; Mercaptopyruvate; O-Acetyl-L-serine; O-Phospho-L-serine; O-Acetyl-L-homoserine; O-Succinyl-L-homoserine; S-Adenosylmethioninamine; 4-Methylthio-2-oxobutanoic acid; 1-Aminocyclopropane-1-carboxylate; L-Homocystine; Thiocysteine; Dehydroalanine; L-Cystathionine; (S)-2-Aminobutanoate; L-Methionine S-oxide; 4-Phospho-L-aspartate; 5-Methylthio-D-ribose; N-Formylmethionine; 3-Phosphonooxypyruvate; S-Inosyl-L-homocysteine; S-Ribosyl-L-homocysteine; S-Methyl-5-thio-D-ribose 1-phosphate; S-Methyl-5-thio-D-ribulose 1-phosphate; Nicotianamine; Aminoacyl-L-methionine; S-Glutathionyl-L-cysteine; 3-Sulfinylpyruvate; 3-Sulfopyruvate; 3-Mercaptolactate; S-Sulfo-L-cysteine; Ethylene; 3-(Methylthio)propanoate; Sulfur dioxide; 1-Deoxy-D-xylulose 5-phosphate; HSO3-; (S)-3-Sulfolactate; (2R)-3-Sulfolactate; 1,2-Dihydroxy-5-(methylthio)pent-1-en-3-one; 2,3-Diketo-5-methylthiopentyl-1-phosphate; 2-Hydroxy-3-keto-5-methylthiopentenyl-1-phosphate; N-Acyl-L-homoserine lactone; 5'-S-Methyl-5'-thioinosine; gamma-L-Glutamyl-L-2-aminobutyrate; Ophthalmate; S-Methyl-1-thio-D-xylulose 5-phosphate

## Modules complete in this genome
* Cysteine biosynthesis, serine => cysteine (M00021)
* Ethylene biosynthesis, methionine => ethylene (M00368)
* Methionine salvage pathway (M00034)

## Related pathways
* Glycolysis / Gluconeogenesis; Alanine, aspartate and glutamate metabolism; Glycine, serine and threonine metabolism; Valine, leucine and isoleucine biosynthesis; Taurine and hypotaurine metabolism; Glutathione metabolism; Pyruvate metabolism; Propanoate metabolism; Pantothenate and CoA biosynthesis; Terpenoid backbone biosynthesis; Sulfur metabolism
